# Pinene, camphor and geraniol degradation - Microbacterium proteolyticum
KEGG pathway mprl00907
Organism: Microbacterium proteolyticum (Prokaryotes > Bacteria > Actinomycetota > Microbacterium)
Derived from the reference map by orthology, which does not show that the pathway is active here.
Only part of this genome's gene assignments is listed here.
Class: Metabolism > Metabolism of terpenoids and polyketides

## Reactions
- 7-Methyl-3-oxo-6-octenoyl-CoA => 5-Methylhex-4-enoyl-CoA. 7-Methyl-3-oxo-6-octenoyl-CoA + CoA <=> 5-Methylhex-4-enoyl-CoA + Acetyl-CoA (R08091, EC 2.3.1.16). Catalysed by acetyl-CoA acyltransferase: AB0870_07865.
- 5-Methyl-3-oxo-4-hexenoyl-CoA => 3-Methylcrotonyl-CoA. 5-Methyl-3-oxo-4-hexenoyl-CoA + CoA <=> 3-Methylcrotonyl-CoA + Acetyl-CoA (R08095, EC 2.3.1.16). Catalysed by acetyl-CoA acyltransferase: AB0870_07865.
